# Phytohormone action > gibberellin > biosynthesis > gibberellin 3-oxidase

Organism: Selaginella moellendorffii
Source: MapMan bin assignment (PLAZA 5.0)

Genes assigned to this bin (1):
- SMO339G0050

Identifier: 11.6.1.6
Parent bin: Phytohormone action > gibberellin > biosynthesis
